GDP-L-fucose biosynthesis via de novo pathway in Perkinsus chesapeaki

Class: Nucleotide-sugar biosynthesis. Proteins placed by automatic annotation (unreviewed entries).

Other members. Genes: TSTA3 (FOL47_007283, A0A7J6LLS9)
